Organism: Bordetella trematum. Proteins placed by automatic annotation (unreviewed entries).

Sub-pathway: D-alanine from L-alanine
Step 1 of 1: alanine racemase (EC 5.1.1.1). Genes: alnB (SAMEA3906487_04108, A0A157Q9D5)
  L-alanine = D-alanine [RHEA:20249]

Pathway: D-alanine biosynthesis (amino-acid biosynthesis) in Bordetella trematum.
